Glycine, serine and threonine metabolism in Pseudomonas guariconensis
Subsystem of 1288410.14 (emmamglass/ProbioticsAndWomensHealth), a genome-scale metabolic model of Pseudomonas guariconensis. It holds 35 reactions and 76 genes.
The model file names no subsystems; reactions are grouped by the subsystem or pathway that their identifiers have in BiGG, VMH, KEGG or MetaCyc, so a group may be only a fragment of its pathway.
The model names genes by KEGG entries, such as psec:CCOS191_3987. These are probably homologs, not this organism's own genes.

1. Cystathionine gamma-lyase (rxn33507_c), EC 4.4.1.1
   Cystathionine + H2O -> 2-Oxobutyrate + NH3 + L-Cysteine  (cytosol)
   Genes: psec:CCOS191_3987

2. D-Glycerate Dehydrogenase (rxn38885_c), EC 1.1.1.79, 1.1.1.81
   Glycerate + NADP <-> Hydroxypyruvate + NADPH + H+  (cytosol)
   Genes: ppv:NJ69_13950 or bbev:BBEV_2441

3. D-Glycerate Dehydrogenase (rxn27943_c), EC 1.1.1.26, 1.1.1.29, 1.1.1.81
   NAD + Glycerate <-> NADH + H+ + Hydroxypyruvate  (cytosol)
   Genes: ppv:NJ69_13950 or ppb:PPUBIRD1_0809 or bbev:BBEV_2441

4. R09800 (rxn16641_c), EC 3.5.4.44
   Ectoine + H2O <-> (2S)-2-acetamido-4-aminobutanoate  (cytosol)
   Genes: nag:AArcMg_2880 or rhi:NGR_a01470 or ppt:PPS_0719

5. N2-acetyl-L-2,4-diaminobutanoate amidohydrolase (rxn16642_c), EC 3.5.1.-, 3.5.1.125
   (2S)-2-acetamido-4-aminobutanoate + H2O <-> Acetate + L-2,4-Diaminobutyrate  (cytosol)
   Genes: daa:AKL17_0185 or smaf:D781_2282 or pcg:AXG94_20240 or ppt:PPS_0720

6. L-2,4-diaminobutyrate:2-oxoglutarate 4-aminotransferase (rxn04786_c), EC 2.6.1.-, 2.6.1.76
   L-Glutamate + L-Aspartate4-semialdehyde <-> 2-Oxoglutarate + L-2,4-Diaminobutyrate  (cytosol)
   Genes: scu:SCE1572_25070 or ppt:PPS_0722 or pen:PSEEN3669

7. 3Php Transaminase (rxn20630_c), EC 2.6.1.52
   phosphoserine + 2-Oxoglutarate <-> 3-Phosphonooxypyruvate + L-Glutamate  (cytosol)
   Genes: ppud:DW66_1698

8. Phosphoglycerate Dehydrogenase (rxn31801_c), EC 1.1.1.95
   3-Phosphoglycerate + NAD <-> NADH + H+ + 3-Phosphonooxypyruvate  (cytosol)
   Genes: ppt:PPS_5004

9. rxn07840 (rxn07840_c), EC 1.14.11.-, 1.14.11.55
   O2 + 2-Oxoglutarate + Ectoine -> 5-Hydroxyectoine + CO2 + Succinate  (cytosol)
   Genes: palb:EJC50_26810 or sky:D0C37_30525

10. L-2,4-diaminobutyrate acetyltransferase (rxn04787_c), EC 2.3.1.178
   Acetyl-CoA + L-2,4-Diaminobutyrate -> N-gamma-Acetyldiaminobutyrate + CoA + H+  (cytosol)
   Genes: ttu:TERTU_3382

11. D-Serine Ammonia-Lyase (rxn32727_c), EC 4.3.1.18
   D-Serine -> NH3 + Pyruvate  (cytosol)
   Genes: palk:PSAKL28_20700

12. Creatine amidinohydrolase (rxn01142_c), EC 3.5.3.3
   Creatine + H2O -> Urea + Sarcosine  (cytosol)
   Genes: djj:COP05_06865 or psv:PVLB_11000

13. SARCOX-RXN (rxn31075_c), EC 1.5.3.1
   Sarcosine + H2O + O2 -> Glycine + Formaldehyde + H2O2  (cytosol)
   Genes: msv:Mesil_1952 or bana:BARAN1_0700 or psw:LK03_04095 or vil:CFK37_09350 or ppt:PPS_0317 or sus:Acid_1867 or ppuh:B479_02075 or ppv:NJ69_16940

14. 5,10-Methylenetetrahydrofolate:glycine hydroxymethyltransferase (rxn38130_c), EC 2.1.2.1
   L-Serine + Tetrahydrofolate <-> H2O + Glycine + 5-10-Methylenetetrahydrofolate  (cytosol)
   Genes: ppv:NJ69_16960 or aji:C0Z10_10315 or ppt:PPS_0668

15. Glycine-Cleavage Complex (Lipoylprotein), Mitochondrial (rxn30384_c), EC 1.4.4.2
   Glycine + H+ + Lipoylprotein <-> CO2 + S-Aminomethyldihydrolipoylprotein  (cytosol)
   Genes: psv:PVLB_24650 or psv:PVLB_20190

16. S-Aminomethyldihydrolipoylprotein:(6S)-Tetrahydrofolate Aminomethyltransferase (Ammonia-Forming) (rxn06600_c), EC 2.1.2.10
   Tetrahydrofolate + S-Aminomethyldihydrolipoylprotein <-> 5-10-Methylenetetrahydrofolate + Dihydrolipolprotein + NH3  (cytosol)
   Genes: pen:PSEEN5309 or ppud:DW66_0976 or mym:A176_000558

17. dihydrolipoylprotein:NAD+ oxidoreductase (rxn30386_c), EC 1.8.1.4
   NAD + Dihydrolipolprotein <-> Lipoylprotein + NADH + H+  (cytosol)
   Genes: ppg:PputGB1_3965 or ppt:PPS_3588 or pmos:O165_022995

18. Rxn0-5234.M.Chlamyexp.L-Allo-Threonine (rxn38981_c), EC 4.1.2.48, 4.1.2.49, 4.1.2.5
   L-Allothreonine <-> Glycine + Acetaldehyde  (cytosol)
   Genes: pmos:O165_025520

19. Threonine Aldolase (rxn35214_c), EC 4.1.2.5
   L-Threonine <-> Glycine + Acetaldehyde  (cytosol)
   Genes: pmos:O165_025520

20. Aminoacetone:Oxygen Oxidoreductase(Deaminating) (rxn33386_c), EC 1.4.3.21, 1.4.3.4
   Aminoacetone + H2O + O2 -> NH3 + H2O2 + 2-Oxopropanal  (cytosol)
   Genes: ppun:PP4_50490 or micc:AUP74_02000

21. L-O-Phosphoserine phosphohydrolase (rxn30983_c), EC 3.1.3.3
   H2O + phosphoserine -> Phosphate + L-Serine  (cytosol)
   Genes: psec:CCOS191_0577

22. L-Serine Ammonia-Lyase (rxn32961_c), EC 4.2.1.13, 4.3.1.17, 4.3.1.19
   L-Serine -> NH3 + Pyruvate  (cytosol)
   Genes: ppf:Pput_5056 or psv:PVLB_10895 or ppuh:B479_01920 or psec:CCOS191_2831 or ppt:PPS_0717 or ppuh:B479_14485 or ppw:PputW619_3855 or pen:PSEEN4437

23. Cdp-Diacylglycerol:L-Serine 3-Phosphatidyltransferase (rxn06044_c), EC 2.7.8.8
   L-Serine + CDP-diacylglycerol <-> ps_BS + CMP + H+  (cytosol)
   Genes: ppw:PputW619_2239 or psw:LK03_02420

24. Tryptophan Synthase (rxn33994_c), EC 4.2.1.20
   L-Serine + Indoleglycerol phosphate <-> H2O + L-Tryptophan + Glyceraldehyde3-phosphate  (cytosol)
   Genes: ppt:PPS_0044 or pen:PSEEN0038

25. choline,reduced-ferredoxin:oxygen oxidoreductase (rxn32749_c), EC 1.14.15.7
   O2 + 2 H+ + Choline + 2 Reducedferredoxin <-> 2 H2O + Betaine aldehyde + 2 Oxidizedferredoxin  (cytosol)
   Genes: pmad:BAY61_13365 or rrs:RoseRS_0979 or sus:Acid_2549

26. Betaine-Aldehyde Dehydrogenase (rxn27728_c), EC 1.2.1.8
   Betaine aldehyde + H2O + NAD <-> BET + NADH + 2 H+  (cytosol)
   Genes: aace:A0U92_04600 or sno:Snov_3030 or snj:A7E77_00810 or hdi:HDIA_4710 or ppg:PputGB1_3024 or pen:PSEEN0848 or ppuh:B479_24790

27. P-Cumic Alcohol:Nadp+ Oxidoreductase (rxn33145_c), EC 1.2.1.8
   H2O + NADP + Betaine aldehyde <-> NADPH + 2 H+ + BET  (cytosol)
   Genes: aace:A0U92_04600 or sno:Snov_3030 or snj:A7E77_00810 or hdi:HDIA_4710 or ppg:PputGB1_3024 or pen:PSEEN0848 or ppuh:B479_24790

28. Homoserine Dehydrogenase (rxn27933_c), EC 1.1.1.3
   NAD + L-Homoserine <-> NADH + H+ + L-Aspartate4-semialdehyde  (cytosol)
   Genes: pen:PSEEN4252

29. Aspartate-Semialdehyde Dehydrogenase (rxn33374_c), EC 1.2.1.11
   4-Phospho-L-aspartate + NADPH + H+ <-> NADP + Phosphate + L-Aspartate4-semialdehyde  (cytosol)
   Genes: psv:PVLB_07340 or psv:PVLB_07345 or kci:CKCE_0405

30. L-Aspartate-4-semialdehyde:NAD+ oxidoreductase (rxn16646_c), EC 1.2.1.-, 1.2.1.M5
   H2O + NAD + L-Aspartate4-semialdehyde -> NADH + L-Aspartate + 2 H+  (cytosol)
   Genes: ppuh:B479_04050

31. Aspartate Kinase (rxn27724_c), EC 2.7.2.4
   ATP + L-Aspartate <-> ADP + 4-Phospho-L-aspartate  (cytosol)
   Genes: psec:CCOS191_1442

32. Homoserine Dehydrogenase (rxn27932_c), EC 1.1.1.3
   NADP + L-Homoserine <-> NADPH + H+ + L-Aspartate4-semialdehyde  (cytosol)
   Genes: pen:PSEEN4252

33. ATP:L-homoserine O-phosphotransferase (rxn38153_c), EC 2.7.1.39
   ATP + L-Homoserine -> O-Phospho-L-homoserine + ADP + H+  (cytosol)
   Genes: pen:PSEEN0074 or this:HZT40_22850

34. O-Phospho-L-homoserine phospho-lyase (adding water) (rxn31088_c), EC 4.2.3.1, 4.2.99.2
   H2O + O-Phospho-L-homoserine -> Phosphate + L-Threonine  (cytosol)
   Genes: psv:PVLB_19785

35. L-serine dehydratase (rxn30143_c), EC 4.3.1.19
   L-Threonine -> NH3 + 2-Oxobutyrate  (cytosol)
   Genes: ppf:Pput_5056 or psv:PVLB_10895 or ppt:PPS_0717 or ppuh:B479_14485 or ppw:PputW619_3855

Genes: psec:CCOS191_3987, msv:Mesil_1952, bana:BARAN1_0700, psw:LK03_04095, vil:CFK37_09350, ppt:PPS_0317, sus:Acid_1867, ppuh:B479_02075, ppv:NJ69_16940, ppv:NJ69_13950, bbev:BBEV_2441, ppb:PPUBIRD1_0809, ppud:DW66_1698, daa:AKL17_0185, smaf:D781_2282, pcg:AXG94_20240, ppt:PPS_0720, ppf:Pput_5056, psv:PVLB_10895, ppt:PPS_0717, ppuh:B479_14485, ppw:PputW619_3855, ppuh:B479_01920, psec:CCOS191_2831, pen:PSEEN4437, nag:AArcMg_2880, rhi:NGR_a01470, ppt:PPS_0719, pen:PSEEN5309, ppud:DW66_0976, mym:A176_000558, scu:SCE1572_25070, ppt:PPS_0722, pen:PSEEN3669, palk:PSAKL28_20700, palb:EJC50_26810, sky:D0C37_30525, ppt:PPS_5004, aace:A0U92_04600, sno:Snov_3030, snj:A7E77_00810, hdi:HDIA_4710, ppg:PputGB1_3024, pen:PSEEN0848, ppuh:B479_24790, djj:COP05_06865, psv:PVLB_11000, ppun:PP4_50490, micc:AUP74_02000, psec:CCOS191_0577, ppg:PputGB1_3965, ppt:PPS_3588, pmos:O165_022995, pmad:BAY61_13365, rrs:RoseRS_0979, sus:Acid_2549, ppw:PputW619_2239, psw:LK03_02420, psv:PVLB_07340, psv:PVLB_07345, kci:CKCE_0405, ppuh:B479_04050, ttu:TERTU_3382, ppv:NJ69_16960, aji:C0Z10_10315, ppt:PPS_0668, pen:PSEEN4252, psv:PVLB_24650, psv:PVLB_20190, ppt:PPS_0044, pen:PSEEN0038, pen:PSEEN0074, this:HZT40_22850, psv:PVLB_19785, psec:CCOS191_1442, pmos:O165_025520